# beta-Alanine metabolism - Saccharolobus solfataricus P2
KEGG pathway sso00410
Organism: Saccharolobus solfataricus P2 (Prokaryotes > Archaea > Thermoproteota > Saccharolobus)
Genes are placed on KEGG's reference pathway by orthology. The organism may not use every step.
Class: Metabolism > Metabolism of other amino acids

## Reactions
* Propenoyl-CoA <=> 3-Hydroxypropionyl-CoA. 3-Hydroxypropionyl-CoA <=> Propenoyl-CoA + H2O (R03045, EC 4.2.1.17). Catalysed by enoyl-CoA hydratase: paaF-7 (SSO2624).
* 3-Oxopropanoate => Acetyl-CoA. 3-Oxopropanoate + CoA + NAD+ <=> Acetyl-CoA + CO2 + NADH + H+ (R00705, EC 1.2.1.18, 1.2.1.27). Catalysed by malonate-semialdehyde dehydrogenase (acetylating) / methylmalonate-semialdehyde dehydrogenase: SSO1218.
* 3-Oxopropanoate => Acetyl-CoA. 3-Oxopropanoate + CoA + NADP+ <=> Acetyl-CoA + CO2 + NADPH + H+ (R00706, EC 1.2.1.18). Catalysed by malonate-semialdehyde dehydrogenase (acetylating) / methylmalonate-semialdehyde dehydrogenase: SSO1218.
* beta-Alanine <=> 3-Oxopropanoate. beta-Alanine + 2-Oxoglutarate <=> 3-Oxopropanoate + L-Glutamate (R00908, EC 2.6.1.19, 2.6.1.55). Catalysed by 4-aminobutyrate aminotransferase: gabT-2 (SSO3211); taurine---2-oxoglutarate transaminase: SSO2720.
* beta-Alanine => D-4'-Phosphopantothenate. ATP + (R)-4-Phosphopantoate + beta-Alanine <=> AMP + Diphosphate + D-4'-Phosphopantothenate (R09379, EC 6.3.2.36). Catalysed by 4-phosphopantoate---beta-alanine ligase: SSO2399.
* 3-Ureidopropionate <=> beta-Alanine. 3-Ureidopropionate + H2O <=> beta-Alanine + CO2 + Ammonia (R00905, EC 3.5.1.6). Catalysed by beta-ureidopropionase / N-carbamoyl-L-amino-acid hydrolase: amaB (SSO2719).
* 1,3-Diaminopropane => 3-Aminopropanal. 1,3-Diaminopropane + Oxygen + H2O <=> 3-Aminopropanal + Ammonia + Hydrogen peroxide (R03139, EC 1.4.3.21). Catalysed by primary-amine oxidase: tynA (SSO1692).

## Compounds on the reference map, across all species
Acetyl-CoA; L-Aspartate; Malonyl-CoA; beta-Alanine; Propanoyl-CoA; Uracil; L-Histidine; 3-Oxopropanoate; Spermidine; 4-Aminobutanoate; Malonate; Carnosine; 5,6-Dihydrouracil; 4-Aminobutyraldehyde; Spermine; Propynoate; Pantothenate; Propenoyl-CoA; 1,3-Diaminopropane; 3-Hydroxypropanoate; N-Acetyl-beta-alanine; beta-Alanyl-N(pi)-methyl-L-histidine; beta-Alanyl-CoA; 3-Ureidopropionate; D-4'-Phosphopantothenate; Quinolinate; beta-Alanyl-L-arginine; beta-Alanyl-L-lysine; 3-Aminopropanal; 3-Hydroxypropionyl-CoA; beta-Nitropropanoate; 3-Aminopropiononitrile

## Related pathways
* Fatty acid biosynthesis; Pyrimidine metabolism; Alanine, aspartate and glutamate metabolism; Arginine and proline metabolism; Cyanoamino acid metabolism; Propanoate metabolism; Pantothenate and CoA biosynthesis
